Organism: Deinococcus cellulosilyticus NBRC 106333 = KACC 11606. Proteins placed by automatic annotation (unreviewed entries).

Sub-pathway: L-kynurenine from L-tryptophan
Step 1 of 2: tryptophan 2,3-dioxygenase (EC 1.13.11.11). Genes: kynA (DC3_31540, A0A511N3R6)
  L-tryptophan + O2 = N-formyl-L-kynurenine [RHEA:24536]
Step 2 of 2: arylformamidase (EC 3.5.1.9). Genes: kynB (DC3_38300, A0A511N5R1)
  N-formyl-L-kynurenine + H2O = L-kynurenine + formate + H(+) [RHEA:13009]

Pathway: L-tryptophan degradation via kynurenine pathway (amino-acid degradation) in Deinococcus cellulosilyticus NBRC 106333 = KACC 11606.
